# Glycine, serine and threonine metabolism - Nocardia cyriacigeorgica
KEGG pathway ncy00260
Organism: Nocardia cyriacigeorgica (Prokaryotes > Bacteria > Actinomycetota > Nocardia)
Derived from the reference map by orthology, which does not show that the pathway is active here.
Class: Metabolism > Amino acid metabolism

Threonine biosynthesis, aspartate => homoserine => threonine (module M00018, complete in this genome)
1) L-Aspartate => 4-Phospho-L-aspartate. ATP + L-Aspartate <=> ADP + 4-Phospho-L-aspartate (R00480, EC 2.7.2.4). Catalysed by aspartate kinase: lysC (NOCYR_0296).
2) 4-Phospho-L-aspartate => L-Aspartate 4-semialdehyde. L-Aspartate 4-semialdehyde + Orthophosphate + NADP+ <=> 4-Phospho-L-aspartate + NADPH + H+ (R02291, EC 1.2.1.11). Catalysed by aspartate-semialdehyde dehydrogenase: asd (NOCYR_0297).
3) L-Aspartate 4-semialdehyde <=> L-Homoserine. L-Homoserine + NAD+ <=> L-Aspartate 4-semialdehyde + NADH + H+ (R01773, EC 1.1.1.3). Catalysed by homoserine dehydrogenase: thrA (NOCYR_1120). Alternatively: L-Homoserine + NADP+ <=> L-Aspartate 4-semialdehyde + NADPH + H+ (R01775, EC 1.1.1.3). Catalysed by homoserine dehydrogenase: thrA.
4) L-Homoserine => O-Phospho-L-homoserine. ATP + L-Homoserine <=> ADP + O-Phospho-L-homoserine (R01771, EC 2.7.1.39). Catalysed by homoserine kinase: thrB (NOCYR_1122).
5) O-Phospho-L-homoserine => L-Threonine. O-Phospho-L-homoserine + H2O <=> L-Threonine + Orthophosphate (R01466, EC 4.2.3.1). Catalysed by threonine synthase: thrC (NOCYR_1121).

Ectoine biosynthesis, aspartate => ectoine (module M00033, complete in this genome)
1) L-Aspartate => 4-Phospho-L-aspartate. Reaction R00480 (lysC), as in step 1 of module M00018.
2) 4-Phospho-L-aspartate => L-Aspartate 4-semialdehyde. Reaction R02291 (asd), as in step 2 of module M00018.
3) L-Aspartate 4-semialdehyde => L-2,4-Diaminobutanoate. L-Glutamate + L-Aspartate 4-semialdehyde <=> 2-Oxoglutarate + L-2,4-Diaminobutanoate (R06977, EC 2.6.1.76). Catalysed by diaminobutyrate-2-oxoglutarate transaminase: ectB (NOCYR_3188).
4) L-2,4-Diaminobutanoate => N(gamma)-Acetyldiaminobutyrate. L-2,4-Diaminobutanoate + Acetyl-CoA <=> N(gamma)-Acetyldiaminobutyrate + CoA (R06978, EC 2.3.1.178). Catalysed by L-2,4-diaminobutyric acid acetyltransferase: ectA (NOCYR_3189).
5) N(gamma)-Acetyldiaminobutyrate => Ectoine. N(gamma)-Acetyldiaminobutyrate <=> H2O + Ectoine (R06979, EC 4.2.1.108). Catalysed by L-ectoine synthase: ectC (NOCYR_3187).

Betaine biosynthesis, choline => betaine (module M00555, complete in this genome)
1) Choline => Betaine aldehyde. Choline + Oxygen <=> Betaine aldehyde + Hydrogen peroxide (R01022, EC 1.1.3.17). Catalysed by choline oxidase: codA (NOCYR_3120).
2) Betaine aldehyde => Betaine. Betaine aldehyde + NAD+ + H2O <=> Betaine + NADH + 2 H+ (R02565, EC 1.2.1.8). Catalysed by betaine-aldehyde dehydrogenase: gbsA (NOCYR_3119), NOCYR_3014. Alternatively: Betaine aldehyde + NADP+ + H2O <=> Betaine + NADPH + 2 H+ (R02566, EC 1.2.1.8). Catalysed by betaine-aldehyde dehydrogenase: gbsA, NOCYR_3014. Alternatively: Betaine aldehyde + Oxygen + H2O <=> Betaine + Hydrogen peroxide (R08211, EC 1.1.3.17). Catalysed by choline oxidase: codA.

Serine biosynthesis, glycerate-3P => serine (module M00020, complete in this genome)
1) 3-Phospho-D-glycerate <=> 3-Phosphonooxypyruvate. 3-Phospho-D-glycerate + NAD+ <=> 3-Phosphonooxypyruvate + NADH + H+ (R01513, EC 1.1.1.95). Catalysed by D-3-phosphoglycerate dehydrogenase / 2-oxoglutarate reductase: serA (NOCYR_3939).
2) 3-Phosphonooxypyruvate <=> O-Phospho-L-serine. O-Phospho-L-serine + 2-Oxoglutarate <=> 3-Phosphonooxypyruvate + L-Glutamate (R04173, EC 2.6.1.52). Catalysed by phosphoserine aminotransferase: serC (NOCYR_0663).
3) O-Phospho-L-serine => L-Serine. O-Phospho-L-serine + H2O <=> L-Serine + Orthophosphate (R00582, EC 3.1.3.3). Catalysed by phosphoserine phosphatase: serB (NOCYR_4057).

Glycine cleavage system (module M00621, complete in this genome)
1) Glycine + Lipoylprotein <=> [Protein]-S8-aminomethyldihydrolipoyllysine + CO2 (R03425, EC 1.4.4.2). Catalysed by glycine cleavage system P protein (glycine dehydrogenase): gcvP (NOCYR_2568).
2) [Protein]-S8-aminomethyldihydrolipoyllysine + Tetrahydrofolate <=> Dihydrolipoylprotein + 5,10-Methylenetetrahydrofolate + Ammonia (R04125, EC 2.1.2.10). Catalysed by glycine cleavage system T protein (aminomethyltransferase): gcvT (NOCYR_1810).
3) Dihydrolipoylprotein => Lipoylprotein. Dihydrolipoylprotein + NAD+ <=> Lipoylprotein + NADH + H+ (R03815, EC 1.8.1.4). Catalysed by dihydrolipoyl dehydrogenase: lpd (NOCYR_5082).
4) From the substrate of step 2: Glycine + Tetrahydrofolate => Ammonia + 5,10-Methylenetetrahydrofolate. Glycine + Tetrahydrofolate + NAD+ <=> 5,10-Methylenetetrahydrofolate + Ammonia + CO2 + NADH + H+ (R01221, EC 1.4.1.27). Catalysed by glycine cleavage system P protein (glycine dehydrogenase): gcvP; dihydrolipoyl dehydrogenase: lpd; glycine cleavage system T protein (aminomethyltransferase): gcvT; glycine cleavage system H protein: gcvH (NOCYR_2563).

Further reactions
Glycine <=> L-Serine. 5,10-Methylenetetrahydrofolate + Glycine + H2O <=> Tetrahydrofolate + L-Serine (R00945, EC 2.1.2.1). Catalysed by glycine hydroxymethyltransferase: glyA (NOCYR_4589).
L-Serine => Pyruvate. L-Serine <=> Pyruvate + Ammonia (R00220, EC 4.3.1.19). Catalysed by threonine dehydratase: tdcB (NOCYR_1314), ilvA (NOCYR_1923).
L-Serine + L-Homocysteine => L-Cystathionine. L-Serine + L-Homocysteine <=> L-Cystathionine + H2O (R01290, EC 4.2.1.22). Catalysed by cystathionine beta-synthase: NOCYR_4658, cbs (NOCYR_4624).
Ectoine => 5-Hydroxyectoine. Ectoine + 2-Oxoglutarate + Oxygen <=> 5-Hydroxyectoine + Succinate + CO2 (R08050, EC 1.14.11.55). Catalysed by ectoine hydroxylase: ectD (NOCYR_3186).
Aminoacetone => Methylglyoxal. Aminoacetone + H2O + Oxygen <=> Methylglyoxal + Ammonia + Hydrogen peroxide (R02529, EC 1.4.3.4). Catalysed by monoamine oxidase: NOCYR_3073, aofH (NOCYR_4102).
L-Threonine => 2-Oxobutanoate. L-Threonine <=> 2-Oxobutanoate + Ammonia (R00996, EC 4.3.1.19). Catalysed by threonine dehydratase: tdcB, ilvA.
L-Serine => L-Cysteine. L-Serine + Hydrogen sulfide <=> L-Cysteine + H2O (R00891, EC 4.2.1.22). Catalysed by cystathionine beta-synthase: NOCYR_4658, cbs.
L-Serine => Phosphatidylserine. CDP-diacylglycerol + L-Serine <=> CMP + Phosphatidylserine (R01800, EC 2.7.8.8). Catalysed by CDP-diacylglycerol---serine O-phosphatidyltransferase: pssA (NOCYR_5105).
L-Serine => L-Tryptophan. L-Serine + Indoleglycerol phosphate <=> L-Tryptophan + D-Glyceraldehyde 3-phosphate + H2O (R02722, EC 4.2.1.20). Catalysed by tryptophan synthase alpha chain: trpA (NOCYR_2022); tryptophan synthase beta chain: trpB (NOCYR_2021), trpB (NOCYR_3535).
D-Glycerate => 2-Phospho-D-glycerate. D-Glycerate + ATP <=> 2-Phospho-D-glycerate + ADP (R08572, EC 2.7.1.165). Catalysed by glycerate 2-kinase: glxK (NOCYR_5372).
2-Phospho-D-glycerate <=> 3-Phospho-D-glycerate (R01518, EC 5.4.2.11). Catalysed by 2,3-bisphosphoglycerate-dependent phosphoglycerate mutase: gpmA (NOCYR_4993); 2,3-bisphosphoglycerate-dependent phosphoglycerate mutase: NOCYR_0064, NOCYR_1753.

Modules complete in this genome
Serine biosynthesis, glycerate-3P => serine (M00020)
Ectoine biosynthesis, aspartate => ectoine (M00033)
Threonine biosynthesis, aspartate => homoserine => threonine (M00018)
Betaine biosynthesis, choline => betaine (M00555)
Glycine cleavage system (M00621)
